Selenocysteinyl-tRNA(Sec) biosynthesis in Marinococcus luteus

Class: Aminoacyl-tRNA biosynthesis. Proteins placed by automatic annotation (unreviewed entries).

Sub-pathway: L-seryl-tRNA(Sec) from L-serine and tRNA(Sec)
Step 1 of 1: serine--tRNA ligase (EC 6.1.1.11). Genes: serS (SAMN05421781_2291, A0A1H2W753)
  tRNA(Sec) + L-serine + ATP = L-seryl-tRNA(Sec) + AMP + diphosphate + H(+) [RHEA:42580]
  tRNA(Ser) + L-serine + ATP = L-seryl-tRNA(Ser) + AMP + diphosphate + H(+) [RHEA:12292]
